Organism: Nematocida displodere. Proteins placed by automatic annotation (unreviewed entries).

Sub-pathway: D-ribose 5-phosphate from D-ribulose 5-phosphate (non-oxidative stage)
Step 1 of 1: ribose-5-phosphate isomerase (EC 5.3.1.6). Genes: NEDG_00137 (A0A177EKL3)
  aldehydo-D-ribose 5-phosphate = D-ribulose 5-phosphate [RHEA:14657]

Sub-pathway: D-ribulose 5-phosphate from D-glucose 6-phosphate (oxidative stage)
Step 3 of 3: phosphogluconate dehydrogenase (NADP(+)-dependent, decarboxylating) (EC 1.1.1.44). Genes: NEDG_00721 (A0A177ECP0)
  6-phospho-D-gluconate + NADP(+) = D-ribulose 5-phosphate + CO2 + NADPH [RHEA:10116]

Not placed at a step:
Other members. Genes: NEDG_00671 (A0A177ECJ1), NEDG_00582 (A0A177EEN0)

Pathway: pentose phosphate pathway (carbohydrate degradation) in Nematocida displodere.
